Organism: Paracoccus lutimaris. Proteins placed by automatic annotation (unreviewed entries).

Sub-pathway: dinitrogen from nitrate
Step 4 of 4: nitrous-oxide reductase (EC 1.7.2.4). Genes: nosZ (DFP89_12424, A0A368YHC5)
  N2 + 2 Fe(III)-[cytochrome c] + H2O = nitrous oxide + 2 Fe(II)-[cytochrome c] + 2 H(+) [RHEA:43108]

Pathway: nitrate reduction (denitrification) (nitrogen metabolism) in Paracoccus lutimaris.
